Protein lipoylation via exogenous pathway in Sunxiuqinia dokdonensis

Class: Protein modification. Proteins placed by automatic annotation (unreviewed entries).

Sub-pathway: protein N(6)-(lipoyl)lysine from lipoate
Step 1 of 2: lipoate--protein ligase (EC 6.3.1.20). Genes: NC99_02810 (A0A0L8VEJ4)
  L-lysyl-[lipoyl-carrier protein] + (R)-lipoate + ATP = N(6)-[(R)-lipoyl]-L-lysyl-[lipoyl-carrier protein] + AMP + diphosphate + H(+) [RHEA:49288]
